Protoporphyrin-IX biosynthesis in Clostridium uliginosum

Class: Porphyrin-containing compound metabolism. Proteins placed by automatic annotation (unreviewed entries).

Sub-pathway: 5-aminolevulinate from L-glutamyl-tRNA(Glu)
Step 1 of 2: glutamyl-tRNA reductase (EC 1.2.1.70). Genes: hemA (SAMN05421842_10930, A0A1I1LTR9)
  (S)-4-amino-5-oxopentanoate + tRNA(Glu) + NADP(+) = L-glutamyl-tRNA(Glu) + NADPH + H(+) [RHEA:12344]
Step 2 of 2: glutamate-1-semialdehyde 2,1-aminomutase (EC 5.4.3.8). Genes: hemL (SAMN05421842_10935, A0A1I1LU44)
  (S)-4-amino-5-oxopentanoate = 5-aminolevulinate [RHEA:14265]

Sub-pathway: coproporphyrinogen-III from 5-aminolevulinate
Step 1 of 4: porphobilinogen synthase (EC 4.2.1.24). Genes: SAMN05421842_10934 (A0A1I1LTU3)
  2 5-aminolevulinate = porphobilinogen + 2 H2O + H(+) [RHEA:24064]
